# Cell cycle organisation > cell cycle control > cyclin-dependent regulation > cyclin activities > cyclin (CYCA)

Organism: Avicennia marina
Source: MapMan bin assignment (PLAZA 5.0)

Genes assigned to this bin (6):
MSTRG.25366, MSTRG.22237, MSTRG.1049, MSTRG.13997, MSTRG.1419, MSTRG.25871

Identifier: 13.1.1.1.1
Parent bin: Cell cycle organisation > cell cycle control > cyclin-dependent regulation > cyclin activities
